geraniol and geranial biosynthesis

Organism: Kalanchoe laxiflora
Source: KlaxifloraCyc enzyme list, placed on PMN pathways by enzyme name (computationally predicted pathway/genome database)

Reaction steps:
1. geranyl diphosphate + H2O => geraniol + diphosphate (EC 4.2.3.-; RXN-8618)
   enzyme: geraniol synthase, encoded by Kalax.0459s0023, Kalax.0350s0007
2. NADP+ + geraniol => H+ + NADPH + geranial (EC 1.1.1.183; GERANIOL-DEHYDROGENASE-RXN)
   enzyme: geraniol dehydrogenase, encoded by Kalax.0662s0007, Kalax.1921s0002, Kalax.0119s0055
3. geranial <=> neral (RXN-9193; spontaneous)

Genes (5): Kalax.0459s0023, Kalax.0350s0007, Kalax.0662s0007, Kalax.1921s0002, Kalax.0119s0055

Identifier: PWY-5829
Synonyms: citral biosynthesis
Pathway class: Monoterpenoid Biosynthesis
Linked pathways: geraniol -> geranyl acetate biosynthesis; geranyl diphosphate -> geranyl diphosphate biosynthesis
Expected taxonomic range: Viridiplantae
Expected taxonomic range: Viridiplantae
References: PMID 17683737, 15184006, 15680986, 20438135, 12481088, 17187833, 17230350, 14657409, 15680985, 16150417, 17592476

Summary (from the reference record of this pathway):
Natural essential oils contain monoterpenes as one of their major constituents. The oil accumulates in glands found in leaves, petals and trichomes, and geraniol is an acyclic monoterpene alcohol that is found in the essential oils of Cymbopogon citratus lemon grass [PMID 17230350], Zingiber officinale ginger [PMID 11743782] and Ocimum basilicum basil [PMID 14657409]. It is also emitted from flowers of many plant species with an intense rose scent. In the camphor tree Cinnamomum tenuipile the leaves accumulate almost 86-98% geraniol in their essential oil [PMID 15680985]. geraniol decreases the acitivity of a key polyamine biosynthesis enzyme, ornithine decarboxylase which is enhanced during cancer growth. The antiproliferative properties of geraniol are based on its inhibitory effect on polyamine metabolism. The oxidation products of geraniol, geranial and neral are often found together,this mixture is also called citral which imparts the characteristic 'lemon' flavor to the oils. Citral is a valuable flavor and scent regent used extensively in food and perfume industry [PMID 16150417], geraniol is also the key precursor of nerol, citronellol and their esters. Many plant enzymes that participate in the biosynthetic pathways of oil compounds have been characterized. geraniol is synthesized from geranyl diphosphate and geraniol synthase (GES) enzyme catalyzing this conversion has been isolated from many species. The flavor and aroma of Solanum lycopersicum has been modified by metabolic engineering of the basil GES gene under the control of the tomato ripening specific polygalactouronase promoter and successfully increased the monoterpene content [PMID 17592476].
